C4 acid pathway in Capsicum baccatum

Class: Photosynthesis. Proteins placed by automatic annotation (unreviewed entries).

Other members. Genes: CQW23_26331 (A0A2G2VNI4), CQW23_21832 (A0A2G2VZ89), CQW23_14949 (A0A2G2WKN3), CQW23_11302 (A0A2G2WPB9), CQW23_11303 (A0A2G2WPD1), CQW23_03527 (A0A2G2XCG7), CQW23_02735 (A0A2G2XSA4)
